A KEGG organism pathway
Organism: Arthrobacter sp. PAMC25564 (Prokaryotes > Bacteria > Actinomycetota > Arthrobacter)
Genes are placed on KEGG's reference pathway by orthology. The organism may not use every step.

Genes
  rpoB (E5206_07005): DNA-directed RNA polymerase subunit beta [K03043; EC 2.7.7.6]
  E5206_07010: DNA-directed RNA polymerase subunit beta' [K03046; EC 2.7.7.6]
  E5206_07200: DNA-directed RNA polymerase subunit alpha [K03040; EC 2.7.7.6]
  E5206_11910: DNA-directed RNA polymerase subunit omega [K03060; EC 2.7.7.6]

Name of this pathway: RNA polymerase - Arthrobacter sp. PAMC25564
KEGG pathway artp03020
Class: Genetic Information Processing > Transcription
